Tetrahydrofolate interconversion in Flavobacterium caeni

Class: One-carbon metabolism. Proteins placed by automatic annotation (unreviewed entries).

Member: glycine hydroxymethyltransferase (EC 2.1.2.1). Genes: glyA (SAMN02927903_00394, A0A1G5BJX7)
  (6R)-5,10-methylene-5,6,7,8-tetrahydrofolate + glycine + H2O = (6S)-5,6,7,8-tetrahydrofolate + L-serine [RHEA:15481]
Member: methylenetetrahydrofolate reductase (NADH) (EC 1.5.1.54); methylenetetrahydrofolate reductase [NAD(P)H] (EC 1.5.1.20). Genes: SAMN02927903_02878 (A0A1G5JST0)
  (6S)-5-methyl-5,6,7,8-tetrahydrofolate + NAD(+) = (6R)-5,10-methylene-5,6,7,8-tetrahydrofolate + NADH + H(+) [RHEA:19821]
Member: methylenetetrahydrofolate dehydrogenase (NADP(+)) (EC 1.5.1.5); methenyltetrahydrofolate cyclohydrolase (EC 3.5.4.9). Genes: folD (SAMN02927903_01396, A0A1G5FT23)
  (6R)-5,10-methylene-5,6,7,8-tetrahydrofolate + NADP(+) = (6R)-5,10-methenyltetrahydrofolate + NADPH [RHEA:22812]
  (6R)-5,10-methenyltetrahydrofolate + H2O = (6R)-10-formyltetrahydrofolate + H(+) [RHEA:23700]
